Organism: Cocos nucifera. Proteins placed by automatic annotation (unreviewed entries).

Member: gluconokinase (EC 2.7.1.12). Genes: COCNU_09G000520 (A0A8K0N6X4)
  D-gluconate + ATP = 6-phospho-D-gluconate + ADP + H(+) [RHEA:19433]

Pathway: D-gluconate degradation (carbohydrate acid metabolism) in Cocos nucifera.
